Cofactor and Prosthetic Group Biosynthesis in Arcobacter nitrofigilis DSM 7299
Subsystem of EMBL GEMs Arcobacter nitrofigilis DSM 7299, a genome-scale metabolic model of Arcobacter nitrofigilis DSM 7299. It holds 114 reactions and 98 genes.
The model file names no subsystems; reactions are grouped by the subsystem or pathway that their identifiers have in BiGG, VMH, KEGG or MetaCyc, so a group may be only a fragment of its pathway.

- Chorismate + L-Glutamine → 4-amino-4-deoxychorismate + L-Glutamate in the cytosol. 4-amino-4-deoxychorismate synthase (EC 2.6.1.85), encoded by WP_013136438.1 and WP_041660196.1.
- 4-amino-4-deoxychorismate → 4-Aminobenzoate + H+ + Pyruvate in the cytosol. 4-aminobenzoate synthase (EC 4.1.3.38), encoded by WP_013135719.1.
- Glyceraldehyde 3-phosphate + H+ + Pyruvate → CO2 + 1-deoxy-D-xylulose 5-phosphate in the cytosol. 1-deoxy-D-xylulose 5-phosphate synthase (EC 2.2.1.7), encoded by WP_013134240.1.
- 1-deoxy-D-xylulose 5-phosphate + H+ + Nicotinamide adenine dinucleotide phosphate - reduced → 2-C-methyl-D-erythritol 4-phosphate + Nicotinamide adenine dinucleotide phosphate in the cytosol. 1-deoxy-D-xylulose reductoisomerase (EC 1.1.1.267), encoded by WP_013134121.1.
- 2-C-methyl-D-erythritol 4-phosphate + CTP + H+ → 4-(cytidine 5'-diphospho)-2-C-methyl-D-erythritol + Diphosphate in the cytosol. 2-C-methyl-D-erythritol 4-phosphate cytidylyltransferase (EC 2.7.7.60), encoded by WP_013134055.1.
- 4-(cytidine 5'-diphospho)-2-C-methyl-D-erythritol + ATP → 2-phospho-4-(cytidine 5'-diphospho)-2-C-methyl-D-erythritol + ADP + H+ in the cytosol. 4-(cytidine 5'-diphospho)-2-C-methyl-D-erythritol kinase (EC 2.7.1.148), encoded by WP_013134266.1.
- 2-phospho-4-(cytidine 5'-diphospho)-2-C-methyl-D-erythritol → 2-C-methyl-D-erythritol 2,4-cyclodiphosphate + CMP in the cytosol. 2-C-methyl-D-erythritol 2,4-cyclodiphosphate synthase (EC 4.6.1.12), encoded by WP_013134055.1.
- 2-C-methyl-D-erythritol 2,4-cyclodiphosphate + Nicotinamide adenine dinucleotide - reduced → 1-hydroxy-2-methyl-2-(E)-butenyl 4-diphosphate + H2O + Nicotinamide adenine dinucleotide in the cytosol. 2C-methyl-D-erythritol 2,4 cyclodiphosphate dehydratase, encoded by WP_013134529.1.
- H+ + 1-hydroxy-2-methyl-2-(E)-butenyl 4-diphosphate + Nicotinamide adenine dinucleotide - reduced → Dimethylallyl diphosphate + H2O + Nicotinamide adenine dinucleotide in the cytosol. 1-hydroxy-2-methyl-2-(E)-butenyl 4-diphosphate reductase (dmpp) (EC 1.17.1.2), encoded by WP_013134298.1 or WP_013134299.1.
- Dimethylallyl diphosphate + Isopentenyl diphosphate → Geranyl diphosphate + Diphosphate in the cytosol. Dimethylallyltranstransferase (EC 2.5.1.1), encoded by WP_013134506.1.
- Geranyl diphosphate + Isopentenyl diphosphate → Farnesyl diphosphate + Diphosphate in the cytosol. Geranyltranstransferase (EC 2.5.1.10), encoded by WP_013134506.1.
- Farnesyl diphosphate + 5 Isopentenyl diphosphate → All-trans-Octaprenyl diphosphate + 5 Diphosphate in the cytosol. Octaprenyl pyrophosphate synthase (EC 2.5.1.90), encoded by WP_013134455.1.
- 1,4-Dihydroxy-2-naphthoate + All-trans-Octaprenyl diphosphate → 2-Demethylmenaquinone 8 + CO2 + H+ + Diphosphate in the cytosol. 1,4-dihydroxy-2-naphthoate octaprenyltransferase, no gene assigned.
- 2-Demethylmenaquinone 8 + S-Adenosyl-L-methionine → S-Adenosyl-L-homocysteine + H+ + Menaquinone 8 in the cytosol. S-adenosylmethione:2-demethylmenaquinone methyltransferase, encoded by WP_013135108.1.
- 4-Hydroxybenzoate + All-trans-Octaprenyl diphosphate → 3-Octaprenyl-4-hydroxybenzoate + Diphosphate in the cytosol. Hydroxybenzoate octaprenyltransferase (EC 2.5.1.39), encoded by WP_013133987.1.
- 3-Octaprenyl-4-hydroxybenzoate + H+ → 2-Octaprenylphenol + CO2 in the cytosol. Octaprenyl-hydroxybenzoate decarboxylase (EC 4.1.1.98), encoded by WP_013136443.1.
- 2-Octaprenylphenol + 0.5 O2 → 2-Octaprenyl-6-hydroxyphenol in the cytosol. 2-Octaprenylphenol hydroxylase, encoded by WP_013134195.1.
- Farnesyl diphosphate + 8 Isopentenyl diphosphate → 8 Diphosphate + Undecaprenyl diphosphate in the cytosol. Undecaprenyl diphosphate synthase (EC 2.5.1, 2.5.1.31, 2.5.1.), encoded by WP_013136707.1.
- H+ + 1-hydroxy-2-methyl-2-(E)-butenyl 4-diphosphate + Nicotinamide adenine dinucleotide - reduced → H2O + Isopentenyl diphosphate + Nicotinamide adenine dinucleotide in the cytosol. 1-hydroxy-2-methyl-2-(E)-butenyl 4-diphosphate reductase (ipdp) (EC 1.17.1.2), encoded by WP_013134298.1 or WP_013134299.1.
- 1-deoxy-D-xylulose 5-phosphate + Nicotinamide adenine dinucleotide + O-Phospho-4-hydroxy-L-threonine → CO2 + H+ + 2 H2O + Nicotinamide adenine dinucleotide - reduced + Pyridoxine 5'-phosphate + Phosphate in the cytosol. Pyridoxine 5'-phosphate synthase, encoded by WP_013134732.1 and WP_041660332.1.
- O2 + Pyridoxine 5'-phosphate → Hydrogen peroxide + Pyridoxal 5'-phosphate in the cytosol. Pyridoxine 5'-phosphate oxidase (EC 1.4.3.5), encoded by WP_013134127.1 or WP_013135423.1.
- D-Alanine + Pyridoxal 5'-phosphate → Pyridoxamine 5'-phosphate + Pyruvate in the cytosol. D-alanine transaminase, encoded by WP_013135691.1.
- H2O + Pyridoxamine 5'-phosphate → Phosphate + Pyridoxamine in the cytosol. Hypothetical enyme (EC 3.1.3.74), encoded by WP_013135154.1.
- ATP + Pyridoxamine → ADP + H+ + Pyridoxamine 5'-phosphate in the cytosol. Pyridoxamine kinase (EC 2.7.1.35), no gene assigned.
- H2O + O2 + Pyridoxamine 5'-phosphate → Hydrogen peroxide + Ammonium + Pyridoxal 5'-phosphate in the cytosol. Pyridoxamine 5'-phosphate oxidase (EC 1.4.3.5), encoded by WP_013134127.1 or WP_013135423.1.
- L-Alanine + Pyridoxal 5'-phosphate → Pyridoxamine 5'-phosphate + Pyruvate in the cytosol. Alanine transaminase, encoded by WP_013135691.1.
- ATP + Dehydroglycine + 1-deoxy-D-xylulose 5-phosphate + H+ + IscS with bound sulfur + Nicotinamide adenine dinucleotide phosphate - reduced → 4-Methyl-5-(2-phosphoethyl)-thiazole + AMP + CO2 + 2 H2O + IscS sulfur acceptor protein + Nicotinamide adenine dinucleotide phosphate + Diphosphate in the cytosol. Thiazole phosphate synthesis, no gene assigned.
- 2-Methyl-4-amino-5-hydroxymethylpyrimidine diphosphate + 4-Methyl-5-(2-phosphoethyl)-thiazole + H+ → Diphosphate + Thiamin monophosphate in the cytosol. Thiamine-phosphate diphosphorylase (EC 2.5.1.3), encoded by WP_013134197.1 or WP_013134513.1 or WP_041660207.1.
- ATP + Thiamin monophosphate → ADP + Thiamine diphosphate in the cytosol. Thiamine-phosphate kinase (EC 2.7.4.16), encoded by WP_013134885.1 or WP_013135397.1.
- L-Cysteine + IscS sulfur acceptor protein → L-Alanine + IscS with bound sulfur in the cytosol. ISC Cysteine desulfuration, encoded by WP_013134684.1.
- [2Fe-1S] desulfurated iron-sulfur cluster + IscS with bound sulfur + IscU scaffold protein → 4 H+ + IscS sulfur acceptor protein + IscU with bound [2Fe-2S] cluster in the cytosol. ISC [2Fe-2S] regeneration, encoded by WP_013134684.1 and WP_013134685.1.
- Flavin adenine dinucleotide reduced + 2 Fe2+ + 2 IscS with bound sulfur + IscU with bound [2Fe-2S] cluster → Flavin adenine dinucleotide oxidized + 6 H+ + 2 IscS sulfur acceptor protein + IscU with two bound [2Fe-2S] clusters in the cytosol. ISC [2Fe-2S] Synthesis II, encoded by WP_013134684.1 and WP_013134685.1.
- Flavin adenine dinucleotide reduced + 2 H+ + IscU with two bound [2Fe-2S] clusters → Flavin adenine dinucleotide oxidized + IscU with bound [4Fe-4S] cluster in the cytosol. ISC [4Fe-4S] Reduction, encoded by WP_013134684.1 and WP_013134685.1.
- 4 H+ + IscU with bound [4Fe-4S] cluster → [4Fe-4S] iron-sulfur cluster + IscU scaffold protein in the cytosol. ISC [4Fe-4S] Transfer, encoded by WP_013134684.1 and WP_013134685.1.
- [4Fe-4S] iron-sulfur cluster + 2 S-Adenosyl-L-methionine + H+ + Nicotinamide adenine dinucleotide + Octanoate (protein bound) → [2Fe-2S] iron-sulfur cluster + 2 5'-Deoxyadenosine + 2 Fe2+ + Lipoate (protein bound) + 2 L-Methionine + Nicotinamide adenine dinucleotide - reduced in the cytosol. Lipoate synthase, encoded by WP_013136395.1.
- [2Fe-2S] iron-sulfur cluster + S-Adenosyl-L-methionine + Dethiobiotin → [2Fe-1S] desulfurated iron-sulfur cluster + Biotin + 5'-Deoxyadenosine + H+ + L-Methionine in the cytosol. Biotin synthase, no gene assigned.
- [2Fe-1S] desulfurated iron-sulfur cluster + ATP + H2O + SufBCD scaffold complex + SufSE with bound sulfur → ADP + 5 H+ + Phosphate + SufBCD with bound [2Fe-2S] cluster + SufSE sulfur acceptor complex in the cytosol. SUF [2Fe-2S] regeneration, encoded by WP_013134679.1 and WP_013134680.1 and WP_013134681.1 and WP_013134682.1 and WP_013134683.1.
- 4 H+ + SufBCD with bound [2Fe-2S] cluster → [2Fe-2S] iron-sulfur cluster + SufBCD scaffold complex in the cytosol. SUF [2Fe-2S] Transfer, no gene assigned.
- L-Cysteine + SufSE sulfur acceptor complex → L-Alanine + SufSE with bound sulfur in the cytosol. SUF Cysteine desulfuration, encoded by WP_013134679.1 and WP_013134680.1.
- Dethiobiotin + 2 Sulfur ⇌ Biotin + Hydrogen sulfide in the cytosol. Biotin synthase (EC 2.8.1.6), no gene assigned.
- 5'-Deoxyadenosine + H2O → 5'-deoxyribose + Adenine in the cytosol. 5'-deoxyadenosine nuclosidase, no gene assigned.
- Fe2+ + Protoporphyrin → 2 H+ + Protoheme in the cytosol. Ferrochelatase (EC 4.99.1.1), encoded by WP_013134598.1.
- Fe2+ + Sirohydrochlorin → 3 H+ + Siroheme in the cytosol. Sirohydrochlorin ferrochelatase (EC 4.99.1.4), encoded by WP_013134401.1.
- 4 H+ + IscU with bound [2Fe-2S] cluster → [2Fe-2S] iron-sulfur cluster + IscU scaffold protein in the cytosol. ISC [2Fe-2S] Transfer, encoded by WP_013134684.1 and WP_013134685.1.
- IscS with bound sulfur + MoaD Protein with bound AMP + Nicotinamide adenine dinucleotide - reduced → AMP + IscS sulfur acceptor protein + MoaD Protein with thiocarboxylate + Nicotinamide adenine dinucleotide in the cytosol. MoaD sulfuration (nadh, assumed), no gene assigned.
- Cyclic pyranopterin monophosphate + Cu2+ + 2 MoaD Protein with thiocarboxylate → 5 H+ + 2 MoaD Protein with carboxylate + Molybdopterin in the cytosol. Molybdopterin synthase, no gene assigned.
- ATP + H+ + MoaD Protein with carboxylate → MoaD Protein with bound AMP + Diphosphate in the cytosol. Molybdopterin synthase sulfurylase, encoded by WP_013135282.1.
- ATP + H+ + Molybdopterin → Adenylated molybdopterin + Diphosphate in the cytosol. Molybdopterin adenylyltransferase (EC 2.7.7.75), encoded by WP_041660154.1.
- Molybdenum cofactor + Adenylated molybdopterin → AMP + Bis-molybdenum cofactor + Cu2+ in the cytosol. Bis-molybdenum cofactor synthase, encoded by WP_013134311.1.
- Bis-molybdenum cofactor + GTP + H+ → Bis-molybdopterin mono-guanine dinucleotide + Diphosphate in the cytosol. Bis-molybdopterin guanine dinucleotide synthase (single GDP), encoded by WP_013135520.1.
- Bis-molybdopterin mono-guanine dinucleotide + GTP + H+ → Bis-molybdopterin guanine dinucleotide + Diphosphate in the cytosol. Bis-molybdopterin guanine dinucleotide synthase, encoded by WP_013135520.1.
- 2 H+ + Molybdate + Adenylated molybdopterin → AMP + Cu2+ + H2O + Molybdenum cofactor in the cytosol. Molybdenum cofactor synthase, encoded by WP_013134311.1.
- ATP + Dihydropteroate + L-Glutamate → ADP + 7,8-Dihydrofolate + H+ + Phosphate in the cytosol. Dihydrofolate synthase (EC 6.3.2.17), encoded by WP_013134469.1.
- 7,8-Dihydrofolate + H+ + Nicotinamide adenine dinucleotide phosphate - reduced ⇌ Nicotinamide adenine dinucleotide phosphate + 5,6,7,8-Tetrahydrofolate in the cytosol. Dihydrofolate reductase (EC 1.5.1.3), encoded by WP_041660574.1.
- ATP + L-Glutamate + TRNA (Glu) → AMP + L-Glutamyl-tRNA(Glu) + Diphosphate in the cytosol. Glutamyl-tRNA synthetase (EC 6.1.1.24), encoded by WP_013133968.1 and WP_013135524.1.
- L-Glutamyl-tRNA(Glu) + H+ + Nicotinamide adenine dinucleotide phosphate - reduced → L-Glutamate 1-semialdehyde + Nicotinamide adenine dinucleotide phosphate + TRNA (Glu) in the cytosol. Glutamyl-tRNA reductase (EC 1.2.1.70), encoded by WP_013134456.1.
- L-Glutamate 1-semialdehyde ⇌ 5-Amino-4-oxopentanoate in the cytosol. Glutamate-1-semialdehyde aminotransferase (EC 5.4.3.8), encoded by WP_013135213.1.
- 2 5-Amino-4-oxopentanoate → H+ + 2 H2O + Porphobilinogen in the cytosol. Porphobilinogen synthase (EC 4.2.1.24), encoded by WP_013135472.1.
- H2O + 4 Porphobilinogen → Hydroxymethylbilane + 4 Ammonium in the cytosol. Hydroxymethylbilane synthase (EC 4.3.1.8), encoded by WP_013136526.1.
- Hydroxymethylbilane → H2O + Uroporphyrinogen III in the cytosol. Uroporphyrinogen-III synthase (EC 4.2.1.75), encoded by WP_013134401.1 or WP_013135576.1.
- 2 S-Adenosyl-L-methionine + Uroporphyrinogen III → 2 S-Adenosyl-L-homocysteine + Dihydrosirohydrochlorin + H+ in the cytosol. Uroporphyrinogen methyltransferase (EC 2.1.1.107), encoded by WP_013134401.1.
- Dihydrosirohydrochlorin + Nicotinamide adenine dinucleotide → H+ + Nicotinamide adenine dinucleotide - reduced + Sirohydrochlorin in the cytosol. Sirohydrochlorin dehydrogenase (NAD) (EC 1.3.1.76), encoded by WP_013134401.1.
- 4 H+ + Uroporphyrinogen III → 4 CO2 + Coproporphyrinogen III in the cytosol. Uroporphyrinogen decarboxylase (uroporphyrinogen III) (EC 4.1.1.37), encoded by WP_013136027.1.
- Coproporphyrinogen III + 2 H+ + O2 → 2 CO2 + 2 H2O + Protoporphyrinogen IX in the cytosol. Coproporphyrinogen oxidase (O2 required) (EC 1.3.3.3), encoded by WP_013134262.1 or (WP_013135464.1 and WP_013135534.1).
- 1.5 O2 + Protoporphyrinogen IX → 3 H2O + Protoporphyrin in the cytosol. Protoporphyrinogen oxidase (aerobic) (EC 1.3.3.4), encoded by WP_013133958.1 or WP_013135535.1.
- L-Glutamate + 2-Oxo-3-hydroxy-4-phosphobutanoate ⇌ 2-Oxoglutarate + O-Phospho-4-hydroxy-L-threonine in the cytosol. O-Phospho-4-hydroxy-L-threonine:2-oxoglutarate aminotransferase (EC 2.6.1.52), no gene assigned.
- L-Aspartate + H+ → Beta-Alanine + CO2 in the cytosol. Aspartate 1-decarboxylase (EC 4.1.1.15), encoded by WP_013134504.1.
- Beta-Alanine + ATP + (R)-Pantoate → AMP + H+ + (R)-Pantothenate + Diphosphate in the cytosol. Pantothenate synthase (EC 6.3.2.1), encoded by WP_013136659.1.
- ATP + (R)-Pantothenate → D-4'-Phosphopantothenate + ADP + H+ in the cytosol. Pantothenate kinase (EC 2.7.1.33), encoded by WP_052294552.1.
- D-4'-Phosphopantothenate + CTP + L-Cysteine → N-((R)-4-Phosphopantothenoyl)-L-cysteine + CMP + H+ + Diphosphate in the cytosol. Phosphopantothenate-cysteine ligase (EC 6.3.2.5), encoded by WP_013136708.1.
- N-((R)-4-Phosphopantothenoyl)-L-cysteine + H+ → CO2 + Pantetheine 4'-phosphate in the cytosol. Phosphopantothenoylcysteine decarboxylase (EC 4.1.1.36), encoded by WP_013136708.1.
- ATP + H+ + Pantetheine 4'-phosphate → Dephospho-CoA + Diphosphate in the cytosol. Pantetheine-phosphate adenylyltransferase (EC 2.7.7.3), encoded by WP_013135764.1.
- ATP + Dephospho-CoA → ADP + Coenzyme A + H+ in the cytosol. Dephospho-CoA kinase (EC 2.7.1.24), encoded by WP_013134037.1.
- L-Aspartate + O2 → H+ + Hydrogen peroxide + Iminoaspartate in the cytosol. L-aspartate oxidase (EC 1.4.3.16), no gene assigned.
- Dihydroxyacetone phosphate + Iminoaspartate → 2 H2O + Phosphate + Quinolinate in the cytosol. Quinolinate synthase (EC 2.5.1.72), encoded by WP_013134282.1.
- 2 H+ + 5-Phospho-alpha-D-ribose 1-diphosphate + Quinolinate → CO2 + Nicotinate D-ribonucleotide + Diphosphate in the cytosol. Nicotinate-nucleotide diphosphorylase (carboxylating) (EC 2.4.2.19), encoded by WP_013133852.1 or WP_013134283.1.
- L-Cysteine + Dethiobiotin → L-Alanine + Biotin + 2 H+ in the cytosol. Biotin synthase (ala-L producing), encoded by WP_013136753.1.
- GTP + H2O → Cyclic pyranopterin monophosphate + Diphosphate in the cytosol. Cyclic pyranopterin monophosphate synthase (EC 4.1.99.18), no gene assigned.
- D-Ribulose 5-phosphate → 3,4-dihydroxy-2-butanone 4-phosphate + Formate + H+ in the cytosol. 3,4-Dihydroxy-2-butanone-4-phosphate synthase (EC 4.1.99.12), encoded by WP_013134849.1 or WP_013135508.1 or WP_013136513.1.
- 4-(1-D-Ribitylamino)-5-aminouracil + 3,4-dihydroxy-2-butanone 4-phosphate → 6,7-Dimethyl-8-(1-D-ribityl)lumazine + 2 H2O + Phosphate in the cytosol. Riboflavin synthase (EC 2.5.1.78), encoded by WP_013136084.1 and WP_013136805.1.
- 2 6,7-Dimethyl-8-(1-D-ribityl)lumazine → 4-(1-D-Ribitylamino)-5-aminouracil + Riboflavin in the cytosol. Riboflavin synthase (EC 2.5.1.9), encoded by WP_013136084.1 and WP_013136805.1.
- H+ + Nicotinamide adenine dinucleotide phosphate - reduced + Riboflavin → Nicotinamide adenine dinucleotide phosphate + Reduced riboflavin in the cytosol. Flavin reductase (EC 1.5.1.41), encoded by WP_013135393.1.
- H+ + Nicotinamide adenine dinucleotide - reduced + Riboflavin → Nicotinamide adenine dinucleotide + Reduced riboflavin in the cytosol. Flavin reductase (NAD) (EC 1.5.1.41), encoded by WP_013135393.1.
- ATP + Riboflavin → ADP + FMN + H+ in the cytosol. Riboflavin kinase (EC 2.7.1.26), encoded by WP_013136098.1.
- ATP + FMN + H+ → Flavin adenine dinucleotide oxidized + Diphosphate in the cytosol. FMN adenylyltransferase (EC 2.7.7.2), encoded by WP_013136098.1.
- FMN + H+ + Nicotinamide adenine dinucleotide - reduced → Reduced FMN + Nicotinamide adenine dinucleotide in the cytosol. FMN reductase (EC 1.5.1.42), encoded by WP_013135389.1.
- H+ + O-Succinylbenzoyl-CoA → 1,4-dihydroxy-2-napthoyl-CoA + H2O in the cytosol. 1,4-dihydroxy-2-napthoyl-CoA synthase, no gene assigned.
- 1,4-dihydroxy-2-napthoyl-CoA + H2O → Coenzyme A + 1,4-Dihydroxy-2-naphthoate + H+ in the cytosol. 1,4-dihydroxy-2-napthoyl-CoA thioesterase, encoded by WP_013135625.1.
- D-Erythrose 4-phosphate + H2O + Nicotinamide adenine dinucleotide ⇌ 4-Phospho-D-erythronate + 2 H+ + Nicotinamide adenine dinucleotide - reduced in the cytosol. Erythrose 4-phosphate dehydrogenase (EC 1.2.1.72), encoded by WP_013134232.1.
- 4-Phospho-D-erythronate + Nicotinamide adenine dinucleotide ⇌ H+ + Nicotinamide adenine dinucleotide - reduced + 2-Oxo-3-hydroxy-4-phosphobutanoate in the cytosol. Erythronate 4-phosphate (4per) dehydrogenase (EC 1.1.1.290), encoded by WP_083771994.1.
- ATP + GDP → AMP + H+ + Guanosine 3',5'-bis(diphosphate) in the cytosol. GDP diphosphokinase (EC 2.7.6.5), encoded by WP_013134727.1 or WP_013135954.1.
- H2O + Guanosine 3',5'-bis(diphosphate) → GDP + Diphosphate in the cytosol. Guanosine-3',5'-bis(diphosphate) 3'-diphosphatase (EC 3.1.7.2), encoded by WP_013134727.1 or WP_013135954.1.
- Oxidized glutathione + H+ + Nicotinamide adenine dinucleotide phosphate - reduced ⇌ 2 Reduced glutathione + Nicotinamide adenine dinucleotide phosphate in the cytosol. Glutathione oxidoreductase (EC 1.8.1.7), encoded by WP_013135793.1.
- GTP + H2O → 2-Amino-4-hydroxy-6-(erythro-1,2,3-trihydroxypropyl)dihydropteridine triphosphate + Formate + H+ in the cytosol. GTP cyclohydrolase I (EC 3.5.4.16), encoded by WP_013133835.1 or WP_013136207.1.
- 2-Amino-4-hydroxy-6-(erythro-1,2,3-trihydroxypropyl)dihydropteridine triphosphate + H2O → Dihydroneopterin monophosphate + H+ + Diphosphate in the cytosol. Dihydroneopterin triphosphate pyrophosphatase (EC 3.6.1.67), encoded by WP_013135533.1 or WP_013136505.1.
- Dihydroneopterin monophosphate + H2O → Dihydroneopterin + Phosphate in the cytosol. Dihydroneopterin monophosphate dephosphorylase (EC 3.6.1.-), encoded by WP_013134993.1 or WP_013135533.1 or WP_013136505.1.
- GTP + 3 H2O → 2,5-Diamino-6-(ribosylamino)-4-(3H)-pyrimidinone 5'-phosphate + Formate + 2 H+ + Diphosphate in the cytosol. GTP cyclohydrolase II (25drapp) (EC 3.5.4.25), encoded by WP_013134849.1.
- 2,5-Diamino-6-(ribosylamino)-4-(3H)-pyrimidinone 5'-phosphate + H+ + H2O → 5-Amino-6-(5'-phosphoribosylamino)uracil + Ammonium in the cytosol. Diaminohydroxyphosphoribosylaminopryrimidine deaminase (25drapp) (EC 3.5.4.26), no gene assigned.
- 5-Amino-6-(5'-phosphoribosylamino)uracil + H+ + Nicotinamide adenine dinucleotide phosphate - reduced → 5-Amino-6-(5'-phosphoribitylamino)uracil + Nicotinamide adenine dinucleotide phosphate in the cytosol. 5-amino-6-(5-phosphoribosylamino)uracil reductase (EC 1.1.1.193), encoded by WP_013134294.1.
- 5-Amino-6-(5'-phosphoribitylamino)uracil + H2O → 4-(1-D-Ribitylamino)-5-aminouracil + Phosphate in the cytosol. Pyrimidine phosphatase (EC 3.1.3.-), no gene assigned.
- ATP + GTP → AMP + Guanosine 3'-diphosphate 5'-triphosphate + H+ in the cytosol. GTP diphosphokinase (EC 2.7.6.5), encoded by WP_013134727.1.
- Guanosine 3'-diphosphate 5'-triphosphate + H2O → GTP + Diphosphate in the cytosol. Guanosine 3'-diphosphate 5'-triphosphate 3'-diphosphatase (EC 3.1.7.2), encoded by WP_013134727.1 or WP_013135954.1.
- Guanosine 3'-diphosphate 5'-triphosphate + H2O → H+ + Phosphate + Guanosine 3',5'-bis(diphosphate) in the cytosol. Guanosine-5'-triphosphate,3'-diphosphate diphosphatase (EC 3.6.1.40), encoded by WP_013135585.1.
- 4-Amino-5-hydroxymethyl-2-methylpyrimidine + ATP → 4-Amino-2-methyl-5-phosphomethylpyrimidine + ADP + H+ in the cytosol. Hydroxymethylpyrimidine kinase (ATP) (EC 2.7.1.49), encoded by WP_013134197.1.
- 4-Amino-2-methyl-5-phosphomethylpyrimidine + ATP → 2-Methyl-4-amino-5-hydroxymethylpyrimidine diphosphate + ADP in the cytosol. Phosphomethylpyrimidine kinase (EC 2.7.4.7), encoded by WP_013134197.1.
- H+ + Octanoyl-ACP (n-C8:0ACP) → Acyl carrier protein + Octanoate (protein bound) in the cytosol. Lipoyl(octanoyl) transferase, no gene assigned.
- 3-Methyl-2-oxobutanoate + H2O + 5,10-Methylenetetrahydrofolate → 2-Dehydropantoate + 5,6,7,8-Tetrahydrofolate in the cytosol. 3-methyl-2-oxobutanoate hydroxymethyltransferase (EC 2.1.2.11), encoded by WP_013136251.1.
- 2-Dehydropantoate + H+ + Nicotinamide adenine dinucleotide phosphate - reduced → Nicotinamide adenine dinucleotide phosphate + (R)-Pantoate in the cytosol. 2-dehydropantoate 2-reductase (EC 1.1.1.169), encoded by WP_013136629.1.
- H2O + Nicotinamide adenine dinucleotide → AMP + 2 H+ + NMN in the cytosol. NAD diphosphatase (EC 3.6.1.9), encoded by WP_013135403.1.
- ATP + H+ + NMN → Nicotinamide adenine dinucleotide + Diphosphate in the cytosol. Nicotinamide-nucleotide adenylyltransferase (EC 2.7.7.18), encoded by WP_013134231.1.
- ATP + Nicotinamide adenine dinucleotide → ADP + H+ + Nicotinamide adenine dinucleotide phosphate in the cytosol. NAD kinase (EC 2.7.1.23), encoded by WP_013136376.1.
- ATP + Deamino-NAD+ + Ammonium → AMP + H+ + Nicotinamide adenine dinucleotide + Diphosphate in the cytosol. NAD synthase (nh3) (EC 6.3.1.5), encoded by WP_013134558.1 or WP_041660160.1.
- H2O + Nicotinamide → Nicotinate + Ammonium in the cytosol. Nicotinamidase (EC 3.5.1.19), encoded by WP_013134971.1 or WP_013136514.1.
- S-Adenosyl-L-methionine + Nicotinamide adenine dinucleotide phosphate - reduced + L-Tyrosine → P-Cresol + 5'-Deoxyadenosine + Dehydroglycine + H+ + L-Methionine + Nicotinamide adenine dinucleotide phosphate in the cytosol. Tyrosine lyase (EC 4.1.99.19), encoded by WP_013134129.1.